Pathway: Apelin signaling pathway - Acanthisitta chloris (rifleman)
KEGG pathway achl04371
Organism: Acanthisitta chloris (rifleman) (Eukaryotes > Animals > Birds > Passeriformes)
Genes are placed on KEGG's reference pathway by orthology. The organism may not use every step.
Class: Environmental Information Processing > Signal transduction

Apelin is an endogenous peptide capable of binding the apelin receptor (APJ), which was originally described as an orphan G-protein-coupled receptor. Apelin and APJ are widely expressed in various tissues and organ systems. They are implicated in different key physiological processes such as angiogenesis, cardiovascular functions, cell proliferation and energy metabolism regulation. On the other hand, this ligand receptor couple is also involved in several pathologies including diabetes, obesity, cardiovascular disease and cancer.

Interactions and regulation (reference wiring, genes placed by orthology)
* Key: -> activation, -| inhibition, => induced expression, =| repressed expression, --- binding, -+- dissociation, ..> indirect effect, -/- lost interaction, ... state change.
* GNB1 group (GNB1, GNB3, GNB5, GNG2, GNG4, GNG5, GNG7, GNG10, GNG12, GNG13, GNGT2, 103798343 [GNAI], 103801371 [GNAI], 103802194 [GNB4], 103809680 [GNG11]) -> PRKCE
* GNB1 group -| ADCY1 group (ADCY1, ADCY5, ADCY7, ADCY8, ADCY9)
* ADCY1 group -> 3',5'-Cyclic AMP
* 3',5'-Cyclic AMP -> 103804251 [PKA]
* GNB3 group (GNB1, GNB3, GNB5, GNG2, GNG4, GNG5, GNG7, GNG10, GNG12, GNG13, GNGT2, 103801589 [GNAQ], 103802194 [GNB4], 103809680 [GNG11]) -> PLCB1/PLCB4/PLCB2
* PLCB1/PLCB4/PLCB2 -> D-myo-Inositol 1,4,5-trisphosphate; Diacylglycerol
* Diacylglycerol -> PRKCE
* D-myo-Inositol 1,4,5-trisphosphate -> 103800315 [ITPR1]/103805612 [ITPR2]/103804766 [ITPR3]; RYR2
* RYR2 -> Calcium cation
* Calcium cation -> CALML4 group (CALML4, CALM2, 103799168 [CALM], 103803500 [CALM])
* CALML4 group -> NOS1/NOS2
* NOS1/NOS2 -> Nitric oxide

Genes
* ADCY1 (103807063): adenylate cyclase type 1 [K08041; EC 4.6.1.1]
* ADCY5 (103808844): LOW QUALITY PROTEIN: adenylate cyclase type 5 [K08045; EC 4.6.1.1]
* ADCY7 (103800785): LOW QUALITY PROTEIN: adenylate cyclase type 7 [K08047; EC 4.6.1.1]
* ADCY8 (103803525): adenylate cyclase type 8 [K08048; EC 4.6.1.1]
* ADCY9 (103811434): adenylate cyclase type 9 [K08049; EC 4.6.1.1]
* 103804251: cAMP-dependent protein kinase catalytic subunit beta [K04345; EC 2.7.11.11]
* 103798343: guanine nucleotide-binding protein G(i) subunit alpha-2 [K04630]
* 103801371: guanine nucleotide-binding protein G(i) subunit alpha-1 [K04630]
* GNB1 (103800138): guanine nucleotide-binding protein G(I)/G(S)/G(T) subunit beta-1 [K04536]
* GNB3 (103797627): guanine nucleotide-binding protein G(I)/G(S)/G(T) subunit beta-3 isoform X1 [K07825]
* 103802194: guanine nucleotide-binding protein subunit beta-4 isoform X1 [K04538]
* GNB5 (103808007): guanine nucleotide-binding protein subunit beta-5 [K04539]
* GNG2 (103808350): guanine nucleotide-binding protein G(I)/G(S)/G(O) subunit gamma-2 [K07826]
* GNG4 (103810117): guanine nucleotide-binding protein G(I)/G(S)/G(O) subunit gamma-4 [K04541]
* GNG5 (103810125): guanine nucleotide-binding protein G(I)/G(S)/G(O) subunit gamma-5 [K04542]
* GNG7 (103811426): guanine nucleotide-binding protein G(I)/G(S)/G(O) subunit gamma-7 [K04543]
* GNG10 (103798246): guanine nucleotide-binding protein G(I)/G(S)/G(O) subunit gamma-10 [K04545]
* 103809680: guanine nucleotide-binding protein G(I)/G(S)/G(O) subunit gamma-11 [K04546]
* GNG12 (103797261): guanine nucleotide-binding protein G(I)/G(S)/G(O) subunit gamma-12 [K04347]
* GNG13 (103797059): guanine nucleotide-binding protein G(I)/G(S)/G(O) subunit gamma-13 [K04547]
* GNGT2 (103810752): guanine nucleotide-binding protein G(I)/G(S)/G(O) subunit gamma-T2 [K04549]
* 103801589: guanine nucleotide-binding protein G(q) subunit alpha-like [K04634]
* PLCB1 (103801603): 1-phosphatidylinositol 4,5-bisphosphate phosphodiesterase beta-1 [K05858; EC 3.1.4.11]
* PLCB4 (103807029): 1-phosphatidylinositol 4,5-bisphosphate phosphodiesterase beta-4 isoform X1 [K05858; EC 3.1.4.11]
* PLCB2 (103809295): LOW QUALITY PROTEIN: 1-phosphatidylinositol 4,5-bisphosphate phosphodiesterase beta-2 [K05858; EC 3.1.4.11]
* 103800315: LOW QUALITY PROTEIN: inositol 1,4,5-trisphosphate receptor type 1-like [K04958]
* 103805612: inositol 1,4,5-trisphosphate receptor type 2 [K04959]
* 103804766: LOW QUALITY PROTEIN: inositol 1,4,5-trisphosphate receptor type 3-like [K04960]
* RYR2 (103797554): ryanodine receptor 2 [K04962]
* 103799168: LOW QUALITY PROTEIN: calmodulin-A-like [K02183]
* 103803500: calmodulin [K02183]
* CALML4 (103804201): calmodulin-like protein 4 [K02183]
* CALM2 (103807630): calmodulin [K02183]
* NOS1 (103801580): nitric oxide synthase, brain [K13240; EC 1.14.13.39]
* NOS2 (103805056): LOW QUALITY PROTEIN: nitric oxide synthase, inducible [K13241; EC 1.14.13.39]
* PRKCE (103807831): protein kinase [K18050; EC 2.7.11.13]
